Polypeptide chain elongation in Legionella bozemanae

Class: Protein biosynthesis. Proteins placed by automatic annotation (unreviewed entries).

Other members. Genes: efp (Lboz_0887, A0A0W0RVW2)
